Organism: Methylobacterium planeticum. Proteins placed by automatic annotation (unreviewed entries).

Sub-pathway: 5-phospho-alpha-D-ribose 1-diphosphate from D-ribose 5-phosphate (route I)
Step 1 of 1: ribose-phosphate diphosphokinase (EC 2.7.6.1). Genes: prs (F6X51_12955, A0A6N6MU21)
  D-ribose 5-phosphate + ATP = 5-phospho-alpha-D-ribose 1-diphosphate + AMP + H(+) [RHEA:15609]

Not placed at a step:
Member: phosphopentomutase (EC 5.4.2.7). Genes: deoB (F6X51_04425, A0A6N6MWH9)
  alpha-D-ribose 1-phosphate = D-ribose 5-phosphate [RHEA:18793]
  2-deoxy-alpha-D-ribose 1-phosphate = 2-deoxy-D-ribose 5-phosphate [RHEA:27658]

Pathway: 5-phospho-alpha-D-ribose 1-diphosphate biosynthesis (metabolic intermediate biosynthesis) in Methylobacterium planeticum.
